# Photosynthesis > photorespiration > glycolate oxidase

Organism: Carpinus fangiana
Source: MapMan bin assignment (PLAZA 5.0)

Genes assigned to this bin (2):
- Cfa000929
- Cfa019449

Identifier: 1.3.2
Parent bin: Photosynthesis > photorespiration
